A KEGG organism pathway
Organism: Sesamum indicum (sesame) (Eukaryotes > Plants > Eudicots > Sesame family)
The steps and any description are KEGG's general ones. This genome's genes are matched to them by orthology.

Reaction sequence 1:
1. Uracil <=> 5,6-Dihydrouracil. 5,6-Dihydrouracil + NADP+ <=> Uracil + NADPH + H+ (R00978, EC 1.3.1.2). Catalysed by dihydropyrimidine dehydrogenase (NADP+): 105158186, 105166912.
2. 5,6-Dihydrouracil <=> 3-Ureidopropionate. 5,6-Dihydrouracil + H2O <=> 3-Ureidopropionate (R02269, EC 3.5.2.2). Catalysed by dihydropyrimidinase: PYD2 (105163679).
3. 3-Ureidopropionate <=> beta-Alanine. 3-Ureidopropionate + H2O <=> beta-Alanine + CO2 + Ammonia (R00905, EC 3.5.1.6). Catalysed by beta-ureidopropionase: BETA-UP (105169282).
4. New starting compound: Thymine => (R)-5,6-Dihydrothymine. (R)-5,6-Dihydrothymine + NADP+ <=> Thymine + NADPH + H+ (R01415, EC 1.3.1.2). Catalysed by dihydropyrimidine dehydrogenase (NADP+): 105158186, 105166912.
5. (R)-5,6-Dihydrothymine => (R)-3-Ureidoisobutyrate. (R)-5,6-Dihydrothymine + H2O <=> (R)-3-Ureidoisobutyrate (R03055, EC 3.5.2.2). Catalysed by dihydropyrimidinase: PYD2.
6. (R)-3-Ureidoisobutyrate => (R)-3-Amino-2-methylpropanoate. (R)-3-Ureidoisobutyrate + H2O <=> (R)-3-Amino-2-methylpropanoate + CO2 + Ammonia (R04666, EC 3.5.1.6). Catalysed by beta-ureidopropionase: BETA-UP.

Reaction sequence 2:
1. Propanoyl-CoA <=> Propenoyl-CoA. Propanoyl-CoA + Oxygen <=> Propenoyl-CoA + Hydrogen peroxide (R12356, EC 1.3.3.6). Catalysed by acyl-CoA oxidase: 105155937, 105164352, ACX4 (105174578), ACX2 (105176477), 105178460.
2. Propenoyl-CoA <=> 3-Hydroxypropionyl-CoA. 3-Hydroxypropionyl-CoA <=> Propenoyl-CoA + H2O (R03045, EC 4.2.1.17). Catalysed by enoyl-CoA hydratase: ECHIA (105178882).
3. 3-Hydroxypropionyl-CoA <=> 3-Hydroxypropanoate. 3-Hydroxypropanoate + CoA <=> 3-Hydroxypropionyl-CoA + H2O (R03158, EC 3.1.2.4). Catalysed by 3-hydroxyisobutyryl-CoA hydrolase: 105165543, 105164969, 105166658, 105173296, 105173425, 105173426, 105172215, 105172216.
4. 3-Hydroxypropanoate <=> 3-Oxopropanoate. 3-Hydroxypropanoate + NAD+ <=> 3-Oxopropanoate + NADH + H+ (R01608, EC 1.1.1.59). Catalysed by 3-hydroxyisobutyrate/3-hydroxypropionate dehydrogenase: 105175798.
5. 3-Oxopropanoate => Acetyl-CoA. 3-Oxopropanoate + CoA + NAD+ <=> Acetyl-CoA + CO2 + NADH + H+ (R00705, EC 1.2.1.18, 1.2.1.27). Catalysed by malonate-semialdehyde dehydrogenase (acetylating) / methylmalonate-semialdehyde dehydrogenase: ALDH6B2 (105169295), 105169296. Alternatively: 3-Oxopropanoate + CoA + NADP+ <=> Acetyl-CoA + CO2 + NADPH + H+ (R00706, EC 1.2.1.18). Catalysed by malonate-semialdehyde dehydrogenase (acetylating) / methylmalonate-semialdehyde dehydrogenase: ALDH6B2, 105169296.

Further reactions:
beta-Alanine => Pantothenate. ATP + (R)-Pantoate + beta-Alanine <=> AMP + Diphosphate + Pantothenate (R02473, EC 6.3.2.1). Catalysed by pantoate--beta-alanine ligase: PANC (105163508).
L-Aspartate => beta-Alanine. L-Aspartate <=> beta-Alanine + CO2 (R00489, EC 4.1.1.15). Catalysed by glutamate decarboxylase: 105167783, 105168543, 105178200.
Malonyl-CoA => Acetyl-CoA. Malonyl-CoA <=> Acetyl-CoA + CO2 (R00233, EC 4.1.1.9). Catalysed by malonyl-CoA decarboxylase: 105168000.
Spermine => Spermidine + 3-Aminopropanal. Spermine + Oxygen + H2O <=> Spermidine + 3-Aminopropanal + Hydrogen peroxide (R09076, EC 1.5.3.16, 1.5.3.17). Catalysed by spermine oxidase: 105173463, PAO5 (105162000); polyamine oxidase: PAO1 (105169299), 105172222; polyamine oxidase: 105167429, PAO4 (105175973), 105178573.
3-Aminopropanal => beta-Alanine. 3-Aminopropanal + NAD+ + H2O <=> beta-Alanine + NADH + H+ (R00904, EC 1.2.1.3). Catalysed by aldehyde dehydrogenase (NAD+): 105155310, ALDH3H1 (105159459), 105157191, 105163575, ALDH2B7 (105168246), 105156602, ALDH3F1 (105171095); aldehyde dehydrogenase family 7 member A1: ALDH7B4 (105157813).
Spermidine => 1,3-Diaminopropane + 4-Aminobutyraldehyde. Spermidine + Oxygen + H2O <=> 1,3-Diaminopropane + 4-Aminobutyraldehyde + Hydrogen peroxide (R01914, EC 1.5.3.14). Catalysed by polyamine oxidase: PAO1, 105172222.
4-Aminobutyraldehyde => 4-Aminobutanoate. 4-Aminobutyraldehyde + NAD+ + H2O <=> 4-Aminobutanoate + NADH + H+ (R02549, EC 1.2.1.3). Catalysed by aldehyde dehydrogenase (NAD+): 105155310, ALDH3H1, 105157191, 105163575, ALDH2B7, 105156602, ALDH3F1; aldehyde dehydrogenase family 7 member A1: ALDH7B4.
1,3-Diaminopropane => 3-Aminopropanal. 1,3-Diaminopropane + Oxygen + H2O <=> 3-Aminopropanal + Ammonia + Hydrogen peroxide (R03139, EC 1.4.3.21). Catalysed by primary-amine oxidase: LOC105157267 (105157267), LOC105164213 (105164213), LOC105164214 (105164214), LOC105172783 (105172783), LOC105171578 (105171578), LOC105171579 (105171579), LOC105179376 (105179376), LOC105171340 (105171340).
Spermidine => 3-Aminopropanal. Spermidine + Oxygen + H2O <=> Putrescine + 3-Aminopropanal + Hydrogen peroxide (R09077, EC 1.5.3.17). Catalysed by polyamine oxidase: 105167429, PAO4, 105178573.

This pathway is beta-Alanine metabolism - Sesamum indicum (sesame).
KEGG pathway sind00410
Class: Metabolism > Metabolism of other amino acids

Modules complete in this genome:
Pyrimidine degradation, uracil => beta-alanine, thymine => 3-aminoisobutanoate (M00046)
